Riboflavin metabolism in unclassified Lachnospiraceae (metagenomic species pangenome msp_1121)
Subsystem of Gut microbiome atlas model msp_1121, a genome-scale metabolic model of unclassified Lachnospiraceae (metagenomic species pangenome msp_1121). It holds 8 reactions.
The model file names no subsystems; reactions are grouped by the subsystem or pathway that their identifiers have in BiGG, VMH, KEGG or MetaCyc, so a group may be only a fragment of its pathway.

reaction | equation | compartment | EC | gene rule | PMID
rxn00300: GTP 7,8-8,9-dihydrolase (pyrophosphate-forming) | 3 H2O + GTP => PPi + Formate + H+ + 2,5-Diamino-6-(5'-phosphoribosylamino)-4-pyrimidineone | cytosol | 3.5.4.25 | - | -
rxn02474: 5-amino-6-(5-phosphoribitylamino)uracil:NADP+ 1'-oxidoreductase | NADPH + H+ + 5-Amino-6--5-phosphoribosylaminouracil => NADP + 5-Amino-6--5-phosphoribitylaminouracil | cytosol | 1.1.1.193 | - | -
rxn05039: pyrimidine phosphatase | H2O + 5-Amino-6--5-phosphoribitylaminouracil => Phosphate + H+ + 4--1-D-Ribitylamino-5-aminouracil | cytosol | 3.1.3.- | - | -
rxn05040: 3,4-Dihydroxy-2-butanone 4-phosphate synthase | D-Ribulose5-phosphate => Formate + H+ + 3-4-dihydroxy-2-butanone4-phosphate | cytosol | 4.1.99.12 | - | -
rxn00121: FAD nucleotidohydrolase | AMP + FMN => H2O + FAD | cytosol | 3.6.1.9, 3.6.1.18 | - | -
rxn00122: ATP:FMN adenylyltransferase | ATP + FMN => PPi + FAD | cytosol | 2.7.7.2 | - | -
rxn00391: Riboflavin-5-phosphate phosphohydrolase (acid optimum) | H2O + FMN => Phosphate + H+ + Riboflavin | cytosol | 3.1.3.2 | - | -
rxn00392: ATP:riboflavin 5'-phosphotransferase | ATP + Riboflavin => ADP + FMN | cytosol | 2.7.1.26 | - | -